Coenzyme A biosynthesis in Xenorhabdus ishibashii

Class: Cofactor biosynthesis. Proteins placed by automatic annotation (unreviewed entries).

Sub-pathway: CoA from (R)-pantothenate
Step 1 of 5: pantothenate kinase (EC 2.7.1.33). Genes: coaA (Xish_01509, A0A2D0KG65)
  (R)-pantothenate + ATP = (R)-4'-phosphopantothenate + ADP + H(+) [RHEA:16373]
Step 3 of 5: phosphopantothenoylcysteine decarboxylase (EC 4.1.1.36); phosphopantothenate--cysteine ligase (CTP) (EC 6.3.2.5). Genes: coaBC (Xish_01608, A0A2D0KG58)
  N-[(R)-4-phosphopantothenoyl]-L-cysteine + H(+) = (R)-4'-phosphopantetheine + CO2 [RHEA:16793]
  (R)-4'-phosphopantothenate + L-cysteine + CTP = N-[(R)-4-phosphopantothenoyl]-L-cysteine + CMP + diphosphate + H(+) [RHEA:19397]
Step 4 of 5: pantetheine-phosphate adenylyltransferase (EC 2.7.7.3). Genes: coaD (Xish_01599, A0A2D0KGP7)
  (R)-4'-phosphopantetheine + ATP + H(+) = 3'-dephospho-CoA + diphosphate [RHEA:19801]
Step 5 of 5: dephospho-CoA kinase (EC 2.7.1.24). Genes: coaE (Xish_00739, A0A2D0KDZ6)
  3'-dephospho-CoA + ATP = ADP + CoA + H(+) [RHEA:18245]
